# Ascorbate and aldarate metabolism - Xanthomonas dyei
KEGG pathway xdy00053
Organism: Xanthomonas dyei (Prokaryotes > Bacteria > other Gammaproteobacteria > Xanthomonas)
The steps and any description are KEGG's general ones. This genome's genes are matched to them by orthology.
Class: Metabolism > Carbohydrate metabolism

[UDP-GlcA/GalA biosynthesis, UDP-Glc => UDP-GlcA => UDP-GalA (module M00999, complete in this genome)]
Step 1: UDP-glucose => UDP-glucuronate. UDP-glucose + H2O + 2 NAD+ <=> UDP-glucuronate + 2 NADH + 2 H+ (R00286, EC 1.1.1.22). Catalysed by UDPglucose 6-dehydrogenase: NYR95_09205.
Step 2: UDP-glucuronate <=> UDP-D-galacturonate (R01385, EC 5.1.3.6). Catalysed by UDP-glucuronate 4-epimerase: NYR95_20650.

[Further reactions]
L-Gulonate <=> L-Gulono-1,4-lactone. L-Gulono-1,4-lactone + H2O <=> L-Gulonate (R02933, EC 3.1.1.17). Catalysed by gluconolactonase: NYR95_03255, NYR95_22355.
L-Galactose => L-Galactono-1,4-lactone. L-Galactose + NAD+ <=> L-Galactono-1,4-lactone + NADH + H+ (R07675, EC 1.1.1.122). Catalysed by D-threo-aldose 1-dehydrogenase: NYR95_22090.
D-Glucuronolactone <=> D-Glucarate. D-Glucuronolactone + NAD+ + 2 H2O <=> D-Glucarate + NADH + H+ (R02957, EC 1.2.1.3). Catalysed by aldehyde dehydrogenase (NAD+): NYR95_05095.
D-Glucarate <=> 5-Dehydro-4-deoxy-D-glucarate. D-Glucarate <=> 5-Dehydro-4-deoxy-D-glucarate + H2O (R02752, EC 4.2.1.40). Catalysed by glucarate dehydratase: gudD (NYR95_17770).
5-Dehydro-4-deoxy-D-glucarate <=> 2,5-Dioxopentanoate. 5-Dehydro-4-deoxy-D-glucarate <=> 2,5-Dioxopentanoate + H2O + CO2 (R02279, EC 4.2.1.41). Catalysed by 5-dehydro-4-deoxyglucarate dehydratase: kdgD (NYR95_17785).
2,5-Dioxopentanoate <=> 2-Oxoglutarate. 2,5-Dioxopentanoate + NADP+ + H2O <=> 2-Oxoglutarate + NADPH + H+ (R00264, EC 1.2.1.26, 1.2.1.3). Catalysed by aldehyde dehydrogenase (NAD+): NYR95_05095; 2,5-dioxopentanoate dehydrogenase: NYR95_13950, NYR95_17780.
D-Glucarate <=> 2-Dehydro-3-deoxy-D-glucarate. D-Glucarate <=> 2-Dehydro-3-deoxy-D-glucarate + H2O (R08056, EC 4.2.1.40). Catalysed by glucarate dehydratase: gudD.
L-Arabinono-1,4-lactone <=> L-Arabinonate. L-Arabinono-1,4-lactone + H2O <=> L-Arabinonate (R02526, EC 3.1.1.15). Catalysed by L-arabinonolactonase: NYR95_10280.
D-Galactarate <=> 5-Dehydro-4-deoxy-D-glucarate. D-Galactarate <=> 5-Dehydro-4-deoxy-D-glucarate + H2O (R05608, EC 4.2.1.42). Catalysed by galactarate dehydratase: garD (NYR95_17760).

[Modules complete in this genome]
UDP-GlcA/GalA biosynthesis, UDP-Glc => UDP-GlcA => UDP-GalA (M00999)
